A KEGG organism pathway
Organism: Micromonospora maris (Prokaryotes > Bacteria > Actinomycetota > Micromonospora)
Projected from a reference pathway through KEGG orthologs, so not all of it need apply to this organism.

## Reactions
* L-Alanine <=> D-Alanine (R00401, EC 5.1.1.1). Catalysed by alanine racemase: VAB18032_00795.
* D-Alanine => D-Alanyl-D-alanine. ATP + 2 D-Alanine <=> ADP + Orthophosphate + D-Alanyl-D-alanine (R01150, EC 6.3.2.4). Catalysed by D-alanine-D-alanine ligase: VAB18032_09595, VAB18032_04420, VAB18032_11395.
* D-Glutamine => D-Glutamate. D-Glutamine + H2O <=> D-Glutamate + Ammonia (R01579, EC 3.5.1.2). Catalysed by phosphoribosylformylglycinamidine synthase subunit PurQ / glutaminase: VAB18032_05345.
* LL-2,6-Diaminoheptanedioate <=> meso-2,6-Diaminoheptanedioate (R02735, EC 5.1.1.7). Catalysed by diaminopimelate epimerase: VAB18032_12370.
* meso-2,6-Diaminoheptanedioate => L-Lysine. meso-2,6-Diaminoheptanedioate <=> L-Lysine + CO2 (R00451, EC 4.1.1.20). Catalysed by diaminopimelate decarboxylase: VAB18032_29706, VAB18032_24945.
* D-Lysine <=> (2R,5S)-2,5-Diaminohexanoate (R02852, EC 5.4.3.3). Catalysed by beta-lysine 5,6-aminomutase alpha subunit: VAB18032_20380; beta-lysine 5,6-aminomutase beta subunit: VAB18032_20385.

The pathway described above: D-Amino acid metabolism - Micromonospora maris
KEGG pathway vma00470
Class: Metabolism > Metabolism of other amino acids
